A KEGG organism pathway
Organism: Acetoanaerobium noterae (Prokaryotes > Bacteria > Clostridia > Acetoanaerobium)
The steps and any description are KEGG's general ones. This genome's genes are matched to them by orthology.
Only part of this genome's gene assignments is listed here.

[Reactions]
D-Xylulose <=> D-Xylulose 5-phosphate. ATP + D-Xylulose <=> ADP + D-Xylulose 5-phosphate (R01639, EC 2.7.1.17). Catalysed by xylulokinase: xylB (ANDSL2_07850).

Name of this pathway: Pentose and glucuronate interconversions - Acetoanaerobium noterae
KEGG pathway anot00040
Class: Metabolism > Carbohydrate metabolism
